superpathway of chorismate metabolism in Aeromonas bestiarum
Subsystem of Aeromonas_bestiarum_S12_bc12_testmultiplegenomes (TheMEMOLab/SalmonMicrobialGenomeAtlas_SMGA), a genome-scale metabolic model of Aeromonas bestiarum. It holds 5 reactions and 4 genes.
The model file names no subsystems; reactions are grouped by the subsystem or pathway that their identifiers have in BiGG, VMH, KEGG or MetaCyc, so a group may be only a fragment of its pathway.

- H2O + GTP → H+ + Formate + 2-Amino-4-hydroxy-6-(erythro-1,2,3-trihydroxypropyl)dihydropteridine triphosphate in the cytosol. GTP 7 8 8 9 dihydrolase (EC 3.5.4.16), encoded by Aeromonas_bestiarum_S12_bc12__testmultiplegenomes.RAST.CDS.2733.
- 1,4-Dihydroxy-2-naphthoate + All-trans-Octaprenyl diphosphate → Diphosphate + CO2 + 2-Demethylmenaquinol 8 in the cytosol. 1 4 dihydroxy 2 naphthoate octaprenyltransferase (EC 2.5.1.74), encoded by Aeromonas_bestiarum_S12_bc12__testmultiplegenomes.RAST.CDS.3964.
- S-Adenosyl-L-methionine + 2-Demethylmenaquinol 8 ⇌ H+ + S-Adenosyl-L-homocysteine + Menaquinol 8 in the cytosol. ADOMET DMK METHYLTRANSFER RXNc (EC 2.1.1.163), encoded by Aeromonas_bestiarum_S12_bc12__testmultiplegenomes.RAST.CDS.4473.
- S-Adenosyl-L-methionine + 2-Octaprenyl-3-methyl-5-hydroxy-6-methoxy-1,4-benzoquinol ⇌ H+ + S-Adenosyl-L-homocysteine + Ubiquinol-8 in the cytosol. 5 demethylubiquinone 8 methyltransferase (EC 2.1.1.64), encoded by Aeromonas_bestiarum_S12_bc12__testmultiplegenomes.RAST.CDS.2065.
- S-Adenosyl-L-methionine + 2-Octaprenyl-6-methoxy-1,4-benzoquinol ⇌ H+ + S-Adenosyl-L-homocysteine + 2-Octaprenyl-3-methyl-6-methoxy- 1,4-benzoquinol in the cytosol. 2 OCTAPRENYL METHOXY BENZOQ METH RXNc (EC 2.1.1.201), encoded by Aeromonas_bestiarum_S12_bc12__testmultiplegenomes.RAST.CDS.4473.